Transport, Outer Membrane in Paenibacillus dendritiformis C454
Subsystem of EMBL GEMs Paenibacillus dendritiformis C454, a genome-scale metabolic model of Paenibacillus dendritiformis C454. It holds 12 reactions and 2 genes.
The model file names no subsystems; reactions are grouped by the subsystem or pathway that their identifiers have in BiGG, VMH, KEGG or MetaCyc, so a group may be only a fragment of its pathway.

1. 3,4DHBZt2 (3_4DHBZt2)
   3,4-Dihydroxybenzoate [extracellular space] <-> 3,4-Dihydroxybenzoate [periplasm]

2. 3-methylbutanoic acid transport via diffusion (extracellular to periplasm) (3MBtex)
   3-Methylbutanoic acid [extracellular space] <-> 3-Methylbutanoic acid [periplasm]
   Genes: WP_006677240.1

3. 4-hydroxybenzaldehyde transport via diffusion (extracellular to periplasm) (4HBALDtex)
   4-Hydroxybenzaldehyde [extracellular space] <-> 4-Hydroxybenzaldehyde [periplasm]
   Genes: WP_006677240.1

4. 4-Hydroxybenzoate transport (extracellular) (4HBZtex)
   4-Hydroxybenzoate [extracellular space] <-> 4-Hydroxybenzoate [periplasm]
   Genes: WP_006677240.1

5. Benzaldehyde transport via diffusion (Extra-organism to periplasm) (BZALtex)
   Benzaldehyde [periplasm] <-> Benzaldehyde [extracellular space]
   Genes: WP_006677240.1

6. Benzoate transport via diffusion (extracellular to periplasm) (BZtex)
   Benzoate [extracellular space] <-> Benzoate [periplasm]
   Genes: WP_006677240.1

7. Cromate transport via diffusion (extracellular to periplasm) (CRO4tex)
   Chromate [extracellular space] <-> Chromate [periplasm]
   Genes: WP_006677240.1

8. Guanine transport via diffusion (extracellular to periplasm) (GUAtex)
   Guanine [extracellular space] <-> Guanine [periplasm]
   Genes: WP_006677240.1

9. 4-hydroxyphenylacetate transport via diffusion (extracellular to periplasm) (HPAtex)
   4-Hydroxyphenylacetate [extracellular space] <-> 4-Hydroxyphenylacetate [periplasm]
   Genes: WP_006676369.1

10. Nitrogen exchange, diffusion (extra-organism to periplasm) (N2tex)
   Nitrogen [extracellular space] <-> Nitrogen [periplasm]
   Genes: WP_006677240.1

11. Protoheme transport irreversible out via diffusion (periplasm to extracellular) (PHEMEtiex)
   Protoheme [periplasm] -> Protoheme [extracellular space]

12. Toluene  outer membrane porin transport (TOLtex)
   Toluene [extracellular space] <-> Toluene [periplasm]
   Genes: WP_006677240.1

Genes: WP_006677240.1, WP_006676369.1